A KEGG organism pathway
Organism: Prunus persica (peach) (Eukaryotes > Plants > Eudicots > Rose family)
Genes are placed on KEGG's reference pathway by orthology. The organism may not use every step.

## Reaction sequence 1
1) 5-(2-Hydroxyethyl)-4-methylthiazole => 4-Methyl-5-(2-phosphooxyethyl)thiazole. ATP + 5-(2-Hydroxyethyl)-4-methylthiazole <=> ADP + 4-Methyl-5-(2-phosphooxyethyl)thiazole (R04448, EC 2.7.1.50). Catalysed by hydroxyethylthiazole kinase: 18792685.
2) New starting compound: 4-Amino-5-hydroxymethyl-2-methylpyrimidine => 4-Amino-2-methyl-5-(phosphooxymethyl)pyrimidine. ATP + 4-Amino-5-hydroxymethyl-2-methylpyrimidine <=> ADP + 4-Amino-2-methyl-5-(phosphooxymethyl)pyrimidine (R03471, EC 2.7.1.49). Catalysed by hydroxymethylpyrimidine kinase / phosphomethylpyrimidine kinase / thiamine-phosphate diphosphorylase: 18788773.
3) 4-Amino-2-methyl-5-(phosphooxymethyl)pyrimidine => 4-Amino-5-hydroxymethyl-2-methylpyrimidine diphosphate. ATP + 4-Amino-2-methyl-5-(phosphooxymethyl)pyrimidine <=> ADP + 4-Amino-5-hydroxymethyl-2-methylpyrimidine diphosphate (R04509, EC 2.7.4.7). Catalysed by hydroxymethylpyrimidine kinase / phosphomethylpyrimidine kinase / thiamine-phosphate diphosphorylase: 18788773.
4) 4-Amino-5-hydroxymethyl-2-methylpyrimidine diphosphate + 4-Methyl-5-(2-phosphooxyethyl)thiazole => Thiamin monophosphate. 4-Amino-5-hydroxymethyl-2-methylpyrimidine diphosphate + 4-Methyl-5-(2-phosphooxyethyl)thiazole <=> Diphosphate + Thiamin monophosphate (R03223, EC 2.5.1.3). Catalysed by hydroxymethylpyrimidine kinase / phosphomethylpyrimidine kinase / thiamine-phosphate diphosphorylase: 18788773.

## Reaction sequence 2 (genes listed for only part of it)
1) Glycine + NAD+ => ADP-5-ethyl-4-methylthiazole-2-carboxylate. NAD+ + Glycine + [Protein]-L-cysteine <=> ADP-5-ethyl-4-methylthiazole-2-carboxylate + Nicotinamide + [Protein]-dehydroalanine + 3 H2O (R10685, EC 2.4.2.60). Catalysed by cysteine-dependent adenosine diphosphate thiazole synthase: 18780719.
2) ADP-5-ethyl-4-methylthiazole-2-carboxylate => 2-(2-Carboxy-4-methylthiazol-5-yl)ethyl phosphate. Reaction R10711. No gene is listed for this step.
3) New starting compound: Aminoimidazole ribotide => 4-Amino-2-methyl-5-(phosphooxymethyl)pyrimidine. Reaction R03472. No gene is listed for this step.
4) 4-Amino-2-methyl-5-(phosphooxymethyl)pyrimidine => 4-Amino-5-hydroxymethyl-2-methylpyrimidine diphosphate. Reaction R04509 (18788773), as in step 3 of reaction sequence 1.
5) 4-Amino-5-hydroxymethyl-2-methylpyrimidine diphosphate + 2-(2-Carboxy-4-methylthiazol-5-yl)ethyl phosphate => Thiamin monophosphate. 4-Amino-5-hydroxymethyl-2-methylpyrimidine diphosphate + 2-(2-Carboxy-4-methylthiazol-5-yl)ethyl phosphate <=> Thiamin monophosphate + Diphosphate + CO2 (R10712, EC 2.5.1.3). Catalysed by hydroxymethylpyrimidine kinase / phosphomethylpyrimidine kinase / thiamine-phosphate diphosphorylase: 18788773.
6) Thiamin monophosphate => Thiamine. Thiamin monophosphate + H2O <=> Thiamine + Orthophosphate (R02135, EC 3.1.3.100). Catalysed by ribosome biogenesis GTPase / thiamine phosphate phosphatase: 18793863; thiamine phosphate phosphatase / amino-HMP aminohydrolase: 18783344, 18772022, 18767389.
7) Thiamine => Thiamin diphosphate. ATP + Thiamine <=> AMP + Thiamin diphosphate (R00619, EC 2.7.6.2). Catalysed by thiamine pyrophosphokinase: 18766825.

## Further reactions
Thiamin diphosphate => Thiamin monophosphate. Thiamin diphosphate + H2O <=> Thiamin monophosphate + Orthophosphate (R00615, EC 3.6.1.15, 3.6.1.-). Catalysed by nucleoside-triphosphatase: 18769765; ribosome biogenesis GTPase / thiamine phosphate phosphatase: 18793863.
Thiamin diphosphate => Thiamin triphosphate. Thiamin diphosphate + ADP <=> Thiamin triphosphate + AMP (R11319, EC 2.7.4.3). Catalysed by adenylate kinase: 18777377, 18775078, 18785374, 18771366, 18789250, 18784281.
N-Formyl-4-amino-5-aminomethyl-2-methylpyrimidine => 4-Amino-5-aminomethyl-2-methylpyrimidine. N-Formyl-4-amino-5-aminomethyl-2-methylpyrimidine + H2O <=> 4-Amino-5-aminomethyl-2-methylpyrimidine + Formate (R11313, EC 3.5.1.-). Catalysed by formylaminopyrimidine deformylase / aminopyrimidine aminohydrolase: 18793273.
4-Amino-5-aminomethyl-2-methylpyrimidine => 4-Amino-5-hydroxymethyl-2-methylpyrimidine. 4-Amino-5-aminomethyl-2-methylpyrimidine + H2O <=> 4-Amino-5-hydroxymethyl-2-methylpyrimidine + Ammonia (R09993, EC 3.5.99.-). Catalysed by formylaminopyrimidine deformylase / aminopyrimidine aminohydrolase: 18793273; thiamine phosphate phosphatase / amino-HMP aminohydrolase: 18783344, 18772022, 18767389.
D-Glyceraldehyde 3-phosphate + Pyruvate => 1-Deoxy-D-xylulose 5-phosphate. Pyruvate + D-Glyceraldehyde 3-phosphate <=> 1-Deoxy-D-xylulose 5-phosphate + CO2 (R05636, EC 2.2.1.7). Catalysed by 1-deoxy-D-xylulose-5-phosphate synthase: 18773628, 18791401, 18792377.
[Enzyme]-cysteine + L-Cysteine => [Enzyme]-S-sulfanylcysteine. [Enzyme]-cysteine + L-Cysteine <=> [Enzyme]-S-sulfanylcysteine + L-Alanine (R07460, EC 2.8.1.7). Catalysed by cysteine desulfurase: 18774398.

Name of this pathway: Thiamine metabolism - Prunus persica (peach)
KEGG pathway pper00730
Class: Metabolism > Metabolism of cofactors and vitamins

## Modules complete in this genome
Thiamine salvage pathway, HMP/HET => TMP (M00899)
